Cobalamine/B12 biosynthesis in Rippkaea orientalis PCC 8801

Genome GCF_000021805.1 (Cyanobacteriota); 19 of 24 orthologous groups present.

- CysG, Uroporphyrinogen-III C-methyltransferase (COG0007; EC 2.1.1.107): PCC8801_RS05040 (WP_012594378.1, 505 aa), PCC8801_RS11130 (WP_012595573.1, 258 aa)
- CobF, Precorrin-2 methylase (COG2243; EC 2.1.1.130): PCC8801_RS15150 (WP_012596342.1, 238 aa)
- CobJ, Precorrin-3B methylase (COG1010; EC 2.1.1.131): PCC8801_RS17660 (WP_012596848.1, 623 aa)
- CobM, Precorrin-4 methylase (COG2875; EC 2.1.1.133;EC 2.1.1.271): PCC8801_RS20710 (WP_015957329.1, 257 aa)
- CobK, Precorrin-6x reductase (COG2099; EC 1.3.1.54): PCC8801_RS19690 (WP_012597225.1, 258 aa)
- CobL, Precorrin-6B methylase 1 (COG2241; EC 2.1.1.132): PCC8801_RS07190 (WP_012594807.1, 418 aa)
- CobL, Precorrin-6B methylase 2 (COG2242; EC 2.1.1.132): PCC8801_RS07190 (WP_012594807.1, 418 aa), PCC8801_RS10510 (WP_012595451.1, 196 aa), PCC8801_RS15880 (WP_012596488.1, 386 aa)
- CobH, Precorrin-8X methylmutase CbiC/CobH (COG2082; EC 5.4.99.61): PCC8801_RS06405 (WP_012594650.1, 208 aa), PCC8801_RS07185 (WP_012594806.1, 201 aa)
- CobB, Cobyrinic acid a,c-diamide synthase (COG1797; EC 6.3.5.9;EC6.3.5.11): PCC8801_RS02135 (WP_012593805.1, 474 aa)
- CobN, Cobalamin biosynthesis protein CobN, Mg-chelatase (COG1429; EC 6.6.1.2): PCC8801_RS16085 (WP_012596533.1, 1247 aa), PCC8801_RS19950 (WP_012597271.1, 1246 aa), PCC8801_RS21085 (WP_015785297.1, 1330 aa)
- BtuR, ATP:corrinoid adenosyltransferase (COG2109; EC 2.5.1.17): PCC8801_RS12395 (WP_012595809.1, 206 aa)
- CobQ, Cobyric acid synthase (COG1492; EC 6.3.5.10): PCC8801_RS07920 (WP_012594952.1, 495 aa)
- CbiB, Cobalamin biosynthesis protein CobD/CbiB (COG1270; EC 6.3.1.10): PCC8801_RS18575 (WP_012597013.1, 327 aa)
- CobU, Adenosyl cobinamide kinase/adenosyl cobinamide phosphate guanylyltransferase (COG2087; EC 2.7.7.62;EC 2.7.1.156): PCC8801_RS07520 (WP_012594873.1, 185 aa)
- CobS, Cobalamin synthase CobS (adenosylcobinamide-GDP ribazoletransferase) (COG0368; EC 2.7.8.26): PCC8801_RS05710 (WP_012594511.1, 260 aa)
- SirB, Sirohydrochlorin ferrochelatase (COG2138; EC 4.99.1.3): PCC8801_RS11135 (WP_241392536.1, 269 aa), PCC8801_RS18735 (WP_012597048.1, 333 aa)
- CbiG, Cobalt-precorrin 5A hydrolase (COG2073; EC 3.7.1.12): PCC8801_RS17660 (WP_012596848.1, 623 aa)
- CbiD, Cobalt-precorrin-5B methyltransferase (COG1903; EC 2.1.1.195): PCC8801_RS11510 (WP_012595644.1, 384 aa)
- CobT, NaMN:DMB phosphoribosyltransferase (COG2038; EC 2.4.2.21): PCC8801_RS16195 (WP_012596555.1, 368 aa)
Not found in this genome: CobT2 (COG4547), PduO (COG2096), CobY (COG2266), CbiK (COG4822), CbiZ (COG1865)
